Organism: Chenopodium quinoa
Source: MapMan bin assignment (PLAZA 5.0)

Genes assigned to this bin (2):
- AUR62011238
- AUR62019996

MapMan bin: Photosynthesis > photophosphorylation > photosystem II > PS-II complex > component PsbX
Identifier: 1.1.1.2.12
Parent bin: Photosynthesis > photophosphorylation > photosystem II > PS-II complex
